# Cellular respiration > oxidative phosphorylation > cytochrome c > CCM cytochrome c maturation system (system I) > CcmABC complex

Organism: Medicago truncatula
Source: MapMan bin assignment (PLAZA 5.0)

Cellular respiration > oxidative phosphorylation > cytochrome c > CCM cytochrome c maturation system (system I) > CcmABC complex > ATP-binding component CcmA (1):
- Medtr4g131330

Cellular respiration > oxidative phosphorylation > cytochrome c > CCM cytochrome c maturation system (system I) > CcmABC complex > integral membrane component CcmB (2):
- Medtr0141s0020
- Medtr0094s0120

Identifier: 2.4.4.2.1
Parent bin: Cellular respiration > oxidative phosphorylation > cytochrome c > CCM cytochrome c maturation system (system I)
Child terms with annotated genes: Cellular respiration > oxidative phosphorylation > cytochrome c > CCM cytochrome c maturation system (system I) > CcmABC complex > ATP-binding component CcmA (1); Cellular respiration > oxidative phosphorylation > cytochrome c > CCM cytochrome c maturation system (system I) > CcmABC complex > integral membrane component CcmB (2)
